Escherichia albertii BIA_17
===========================

Carbohydrate-active enzymes of this genome, by CAZy family (locus or protein name [GenBank protein]).
Taxonomy ID: 208962
Lineage: cellular organisms; Bacteria; Pseudomonadati; Pseudomonadota; Gammaproteobacteria; Enterobacterales; Enterobacteriaceae; Escherichia
Glycoside Hydrolases (GH) in 44 proteins; GlycosylTransferases (GT) in 39 proteins; Carbohydrate Esterases (CE) in 4 proteins; Carbohydrate-Binding Modules (CBM) in 7 proteins

GH1
  PS043_04490 (BglA) [WDC30669.1]
GH2
  PS043_18300 [WDC28846.1]
  PS043_03360 (EbgA) [WDC30468.1]
GH3
  PS043_14405 (NagZ) [WDC28150.1]
  PS043_08790 (BglX) [WDC31432.1]
GH4
  PS043_00105 [WDC29885.1]
  PS043_11530 (CelF) [WDC31881.1]
  PS043_16510 [WDC28528.1]
GH8
  PS043_00935 (BcsZ) [WDC32034.1]
GH13
  PS043_21545 (TreC) [WDC29408.1]
  PS043_10235 (AmyA) [WDC31665.1]
GH23
  PS043_20575 (SltY) [WDC29237.1]
  PS043_06195 (MltF) [WDC30966.1]
  PS043_22495 [WDC29576.1]
  PS043_04125 (MltC) [WDC32058.1]
  PS043_14050 (EmtA) [WDC28088.1]
GH23+CBM50+CBM50
  PS043_19435 (MltD) [WDC29035.1]
GH24
  PS043_09280 (RrrD) [WDC31508.1]
  PS043_18645 (RrrD) [WDC28903.1]
GH25
  PS043_08930 [WDC31451.1]
GH31
  PS043_23335 (YihQ) [WDC29720.1]
GH32
  PS043_05180 [WDC30791.1]
GH37
  PS043_00990 [WDC30044.1]
  PS043_14000 [WDC28079.1]
GH63
  PS043_03340 (YgjK) [WDC30464.1]
GH73
  PS043_14530 (FlgJ) [WDC32176.1]
GH77
  PS043_01660 (MalQ) [WDC30154.1]
GH102
  PS043_05000 (MltA) [WDC30757.1]
GH103
  PS043_05560 (MltB) [WDC30861.1]
GH104
  PS043_07290 [WDC31158.1]
GH108
  PS043_15200 [WDC28298.1]
  PS043_10450 [WDC31702.1]
  PS043_07675 [WDC31228.1]
GH186
  PS043_14675 (MdoG) [WDC28202.1]
  PS043_12790 (OpgD) [WDC27882.1]
GHnc
  PS043_04810 [WDC30723.1]
  PS043_00715 [WDC29996.1]
  PS043_21985 (EtgA) [WDC32235.1]
  PS043_25405 (BfpH) [WDC32375.1]
  PS043_05790 [WDC30900.1]
  PS043_14455 (YceG) [WDC28160.1]
GT2
  PS043_00495 (WaaH) [WDC29955.1]
  PS043_14670 (MdoH) [WDC28201.1]
  PS043_08175 (ArnC) [WDC31322.1]
  PS043_00925 (BcsA) [WDC30033.1]
  PS043_09520 [WDC31549.1]
GT2+GT25
  PS043_19005 [WDC28968.1]
GT4
  PS043_09500 [WDC31545.1]
  PS043_00455 [WDC29948.1]
  PS043_09530 [WDC31551.1]
  PS043_00430 (WaaB) [WDC29943.1]
  PS043_00415 (RfaG) [WDC29940.1]
GT5
  PS043_01555 (GlgA) [WDC30138.1]
GT8
  PS043_00425 [WDC29942.1]
  PS043_00440 (RfaJ) [WDC29945.1]
  PS043_00435 (WaaO) [WDC29944.1]
GT9
  PS043_00410 (RfaQ) [WDC29939.1]
  PS043_00470 (RfaF) [WDC29951.1]
  PS043_13670 [WDC28025.1]
  PS043_00465 (RfaC) [WDC29950.1]
GT19
  PS043_19580 (LpxB) [WDC29055.1]
GT20
  PS043_10665 (OtsA) [WDC31741.1]
GT26
  PS043_23780 (RffM) [WDC29790.1]
GT28
  PS043_20070 (MurG) [WDC29144.1]
GT30
  PS043_00405 (WaaA) [WDC29938.1]
GT35
  PS043_01655 (MalP) [WDC30153.1]
  PS043_01560 (GlgP) [WDC30139.1]
GT51
  PS043_02750 (MtgA) [WDC30353.1]
  PS043_19765 (MrcB) [WDC29090.1]
  PS043_06370 (PbpC) [WDC31000.1]
  PS043_01775 (MrcA) [WDC30177.1]
GT56
  PS043_23790 (RffT) [WDC29792.1]
GT73
  PS043_00450 (WaaZ) [WDC29947.1]
GT83
  PS043_08160 (ArnT) [WDC31319.1]
GT119
  PS043_17130 (MrdB) [WDC28627.1]
  PS043_20075 (FtsW) [WDC29145.1]
GT120
  PS043_23785 (WzyE) [WDC29791.1]
GT121
  PS043_00460 (RfaL) [WDC29949.1]
GTnc
  PS043_17480 (NrfB) [WDC28693.1]
CE8
  PS043_16405 [WDC28510.1]
CE9
  PS043_16925 (NagA) [WDC28595.1]
  PS043_03095 (NagA) [WDC30417.1]
CE11
  PS043_20040 (LpxC) [WDC29138.1]
CBM34+GH13
  PS043_18120 (MalZ) [WDC28813.1]
CBM48+GH13
  PS043_01540 (GlgB) [WDC30135.1]
  PS043_01545 (GlgX) [WDC30136.1]
CBM50
  PS043_04685 (ActS) [WDC30702.1]
  PS043_05285 (NlpD) [WDC32071.1]
  PS043_10835 (MepM) [WDC31764.1]